A KEGG organism pathway
Organism: Natranaerofaba carboxydovora (Prokaryotes > Bacteria > Clostridia > Natranaerofaba)
Projected from a reference pathway through KEGG orthologs, so not all of it need apply to this organism.

[Reaction sequence 1]
Step 1: Pyruvate => (S)-2-Acetolactate. (S)-2-Acetolactate + CO2 <=> 2 Pyruvate (R00226, EC 2.2.1.6). Catalysed by acetolactate synthase I/II/III large subunit: ilvB (ACONDI_02820); acetolactate synthase I/III small subunit: ilvH (ACONDI_02821).
Step 2: (S)-2-Acetolactate <=> 3-Hydroxy-3-methyl-2-oxobutanoic acid (R05071, EC 1.1.1.86). Catalysed by ketol-acid reductoisomerase: ilvC (ACONDI_02822).
Step 3: 3-Hydroxy-3-methyl-2-oxobutanoic acid <=> (R)-2,3-Dihydroxy-3-methylbutanoate. (R)-2,3-Dihydroxy-3-methylbutanoate + NADP+ <=> 3-Hydroxy-3-methyl-2-oxobutanoic acid + NADPH + H+ (R04440, EC 1.1.1.86). Catalysed by ketol-acid reductoisomerase: ilvC.
Alternative to steps 2-3: (S)-2-Acetolactate => (R)-2,3-Dihydroxy-3-methylbutanoate. (R)-2,3-Dihydroxy-3-methylbutanoate + NADP+ <=> (S)-2-Acetolactate + NADPH + H+ (R04439, EC 1.1.1.86). Catalysed by ketol-acid reductoisomerase: ilvC.
Step 4: (R)-2,3-Dihydroxy-3-methylbutanoate => 3-Methyl-2-oxobutanoic acid. (R)-2,3-Dihydroxy-3-methylbutanoate <=> 3-Methyl-2-oxobutanoic acid + H2O (R04441, EC 4.2.1.9). Catalysed by dihydroxy-acid dehydratase: ilvD (ACONDI_02195).
Step 5: 3-Methyl-2-oxobutanoic acid => L-Valine. L-Valine + 2-Oxoglutarate <=> 3-Methyl-2-oxobutanoic acid + L-Glutamate (R01214, EC 2.6.1.42). Catalysed by branched-chain amino acid aminotransferase: ilvE (ACONDI_02819).
Step 6: New starting compound: 2-Oxobutanoate => (S)-2-Aceto-2-hydroxybutanoate. Pyruvate + 2-Oxobutanoate <=> (S)-2-Aceto-2-hydroxybutanoate + CO2 (R08648, EC 2.2.1.6). Catalysed by acetolactate synthase I/II/III large subunit: ilvB; acetolactate synthase I/III small subunit: ilvH.
Step 7: (S)-2-Aceto-2-hydroxybutanoate <=> (R)-3-Hydroxy-3-methyl-2-oxopentanoate (R05069, EC 1.1.1.86). Catalysed by ketol-acid reductoisomerase: ilvC.
Step 8: (R)-3-Hydroxy-3-methyl-2-oxopentanoate <=> (R)-2,3-Dihydroxy-3-methylpentanoate. (R)-2,3-Dihydroxy-3-methylpentanoate + NADP+ <=> (R)-3-Hydroxy-3-methyl-2-oxopentanoate + NADPH + H+ (R05068, EC 1.1.1.86). Catalysed by ketol-acid reductoisomerase: ilvC.
Step 9: (R)-2,3-Dihydroxy-3-methylpentanoate => (S)-3-Methyl-2-oxopentanoic acid. (R)-2,3-Dihydroxy-3-methylpentanoate <=> (S)-3-Methyl-2-oxopentanoic acid + H2O (R05070, EC 4.2.1.9). Catalysed by dihydroxy-acid dehydratase: ilvD.
Step 10: (S)-3-Methyl-2-oxopentanoic acid => L-Isoleucine. L-Isoleucine + 2-Oxoglutarate <=> (S)-3-Methyl-2-oxopentanoic acid + L-Glutamate (R02199, EC 2.6.1.42). Catalysed by branched-chain amino acid aminotransferase: ilvE.

[Reaction sequence 2]
Step 1: 3-Methyl-2-oxobutanoic acid + Acetyl-CoA => alpha-Isopropylmalate. alpha-Isopropylmalate + CoA <=> Acetyl-CoA + 3-Methyl-2-oxobutanoic acid + H2O (R01213, EC 2.3.3.13). Catalysed by 2-isopropylmalate synthase: cimA (ACONDI_01402), leuA (ACONDI_02823).
Step 2: alpha-Isopropylmalate <=> (2R,3S)-3-Isopropylmalate. alpha-Isopropylmalate <=> 2-Isopropylmaleate + H2O (R03968, EC 4.2.1.33). Catalysed by 3-isopropylmalate/(R)-2-methylmalate dehydratase large subunit: hacA (ACONDI_00989), dmdA (ACONDI_02824); 3-isopropylmalate/(R)-2-methylmalate dehydratase small subunit: dmdB_1 (ACONDI_00990), dmdB_2 (ACONDI_02825). Then: (2R,3S)-3-Isopropylmalate <=> 2-Isopropylmaleate + H2O (R04001, EC 4.2.1.33). Catalysed by 3-isopropylmalate/(R)-2-methylmalate dehydratase large subunit: hacA, dmdA; 3-isopropylmalate/(R)-2-methylmalate dehydratase small subunit: dmdB_1, dmdB_2.
Step 3: (2R,3S)-3-Isopropylmalate => 4-Methyl-2-oxopentanoate. (2R,3S)-3-Isopropylmalate + NAD+ <=> (2S)-2-Isopropyl-3-oxosuccinate + NADH + H+ (R04426, EC 1.1.1.85). Catalysed by 3-isopropylmalate dehydrogenase: leuB (ACONDI_02826). Then: 4-Methyl-2-oxopentanoate + CO2 <=> (2S)-2-Isopropyl-3-oxosuccinate (R01652). Non-enzymatic.

[Reaction sequence 3 (genes listed for only part of it)]
Step 1: Pyruvate => (R)-2-Methylmalate. Reaction R07399. No gene is listed for this step.
Step 2: (R)-2-Methylmalate => 2-Methylmaleate. (R)-2-Methylmalate <=> 2-Methylmaleate + H2O (R03896, EC 4.2.1.35). Catalysed by 3-isopropylmalate/(R)-2-methylmalate dehydratase large subunit: hacA, dmdA; 3-isopropylmalate/(R)-2-methylmalate dehydratase small subunit: dmdB_1, dmdB_2.
Step 3: 2-Methylmaleate => D-erythro-3-Methylmalate. 2-Methylmaleate + H2O <=> D-erythro-3-Methylmalate (R03898, EC 4.2.1.35). Catalysed by 3-isopropylmalate/(R)-2-methylmalate dehydratase large subunit: hacA, dmdA; 3-isopropylmalate/(R)-2-methylmalate dehydratase small subunit: dmdB_1, dmdB_2.
Step 4: D-erythro-3-Methylmalate => 2-Oxobutanoate. 2-Oxobutanoate + CO2 + NADH + H+ <=> D-erythro-3-Methylmalate + NAD+ (R00994, EC 1.1.1.85). Catalysed by 3-isopropylmalate dehydrogenase: leuB.

[Further reactions]
L-Threonine => 2-Oxobutanoate. L-Threonine <=> 2-Oxobutanoate + Ammonia (R00996, EC 4.3.1.19). Catalysed by threonine dehydratase: tdcB (ACONDI_02886).
3-Methyl-2-oxobutanoic acid => L-Valine. L-Valine + H2O + NAD+ <=> 3-Methyl-2-oxobutanoic acid + Ammonia + NADH + H+ (R01434, EC 1.4.1.9). Catalysed by leucine dehydrogenase: ldh (ACONDI_01505).
(S)-3-Methyl-2-oxopentanoic acid => L-Isoleucine. L-Isoleucine + NAD+ + H2O <=> (S)-3-Methyl-2-oxopentanoic acid + Ammonia + NADH + H+ (R02196, EC 1.4.1.9). Catalysed by leucine dehydrogenase: ldh.
L-Leucine <=> 4-Methyl-2-oxopentanoate. L-Leucine + H2O + NAD+ <=> 4-Methyl-2-oxopentanoate + Ammonia + NADH + H+ (R01088, EC 1.4.1.9). Catalysed by leucine dehydrogenase: ldh.
L-Leucine <=> 4-Methyl-2-oxopentanoate. L-Leucine + 2-Oxoglutarate <=> 4-Methyl-2-oxopentanoate + L-Glutamate (R01090, EC 2.6.1.42). Catalysed by branched-chain amino acid aminotransferase: ilvE.

Name of this pathway: Valine, leucine and isoleucine biosynthesis - Natranaerofaba carboxydovora
KEGG pathway ncd00290
Class: Metabolism > Amino acid metabolism

[Modules complete in this genome]
Valine/isoleucine biosynthesis, pyruvate => valine / 2-oxobutanoate => isoleucine (M00019)
Isoleucine biosynthesis, threonine => 2-oxobutanoate => isoleucine (M00570)
Leucine biosynthesis, 2-oxoisovalerate => 2-oxoisocaproate (M00432)
